AMP biosynthesis via salvage pathway in Streptococcus salivarius K12

Class: Purine metabolism. Proteins placed by automatic annotation (unreviewed entries).

Sub-pathway: AMP from ADP
Step 1 of 1: adenylate kinase (EC 2.7.4.3). Genes: adk (RSSL_01820, J7TV50)
  AMP + ATP = 2 ADP [RHEA:12973]

Sub-pathway: AMP from adenine
Step 1 of 1: adenine phosphoribosyltransferase (EC 2.4.2.7). Genes: apt (RSSL_01955, J7TRC0)
  AMP + diphosphate = 5-phospho-alpha-D-ribose 1-diphosphate + adenine [RHEA:16609]
